Pyridoxal 5'-phosphate biosynthesis in Sparassis crispa

Class: Cofactor biosynthesis. Proteins placed by automatic annotation (unreviewed entries).

Member: pyridoxal 5'-phosphate synthase (glutamine hydrolyzing) (EC 4.3.3.6). Genes: SCP_0407420 (A0A401GJL3)
  aldehydo-D-ribose 5-phosphate + D-glyceraldehyde 3-phosphate + L-glutamine = pyridoxal 5'-phosphate + L-glutamate + phosphate + 3 H2O + H(+) [RHEA:31507]
